Organism: Cognatundibacterium oligocarboniphilum. Proteins placed by automatic annotation (unreviewed entries).

Sub-pathway: acetoacetate and fumarate from L-phenylalanine
Step 1 of 6: phenylalanine 4-monooxygenase (EC 1.14.16.1). Genes: HV832_12700 (A0A850QPM8)
  (6R)-L-erythro-5,6,7,8-tetrahydrobiopterin + L-phenylalanine + O2 = (4aS,6R)-4a-hydroxy-L-erythro-5,6,7,8-tetrahydrobiopterin + L-tyrosine [RHEA:20273]
Step 4 of 6: homogentisate 1,2-dioxygenase (EC 1.13.11.5). Genes: hmgA (HV832_09165, A0A850QKT5)
  homogentisate + O2 = 4-maleylacetoacetate + H(+) [RHEA:15449]

Not placed at a step:
Other members. Genes: fahA (HV832_09170, A0A850QNN3)

Pathway: L-phenylalanine degradation (amino-acid degradation) in Cognatundibacterium oligocarboniphilum.
